(R)-mevalonate biosynthesis in Candida tropicalis MYA-3404

Class: Metabolic intermediate biosynthesis. Proteins placed by automatic annotation (unreviewed entries).

Sub-pathway: (R)-mevalonate from acetyl-CoA
Step 3 of 3: hydroxymethylglutaryl-CoA reductase (NADPH) (EC 1.1.1.34). Genes: CTRG_04347 (C5ME55)
  (R)-mevalonate + 2 NADP(+) + CoA = (3S)-3-hydroxy-3-methylglutaryl-CoA + 2 NADPH + 2 H(+) [RHEA:15989]
